Organism: Nesterenkonia xinjiangensis. Proteins placed by automatic annotation (unreviewed entries).

Sub-pathway: CO(2) and NH(3) from urea (urease route)
Step 1 of 1: urease (EC 3.5.1.5). Genes: ureC (HNR09_000652, A0A7Z0K837), ureA (HNR09_000650, A0A7Z0K855)
  urea + 2 H2O + H(+) = hydrogencarbonate + 2 NH4(+) [RHEA:20557]

Pathway: urea degradation (nitrogen metabolism) in Nesterenkonia xinjiangensis.
